Cell cycle organisation > cytokinesis > cell-plate formation > protein kinase (alpha-AURORA/AUR)
Petunia axillaris, MapMan bin assignment (PLAZA 5.0)

Identifier: 13.4.2.1
Parent bin: Cell cycle organisation > cytokinesis > cell-plate formation

Genes assigned to this bin (2):
- Peaxi162Scf00064g01525
- Peaxi162Scf00699g00653
